Organism: Selenihalanaerobacter shriftii. Proteins placed by automatic annotation (unreviewed entries).

Member: glycerol-3-phosphate dehydrogenase [NAD(P)(+)] (EC 1.1.1.94); glycerol-3-phosphate dehydrogenase (NAD(+)) (EC 1.1.1.8). Genes: gpsA (SAMN02745118_01143, A0A1T4LHU8)
  sn-glycerol 3-phosphate + NAD(+) = dihydroxyacetone phosphate + NADH + H(+) [RHEA:11092]
  sn-glycerol 3-phosphate + NADP(+) = dihydroxyacetone phosphate + NADPH + H(+) [RHEA:11096]

Pathway: glycerophospholipid metabolism (membrane lipid metabolism) in Selenihalanaerobacter shriftii.
